Transport in Nocardia crassostreae NBRC 100342
Subsystem of EMBL GEMs Nocardia crassostreae NBRC 100342, a genome-scale metabolic model of Nocardia crassostreae NBRC 100342. It holds 75 reactions and 89 genes.
The model file names no subsystems; reactions are grouped by the subsystem or pathway that their identifiers have in BiGG, VMH, KEGG or MetaCyc, so a group may be only a fragment of its pathway.

reaction | equation | compartment | EC | gene rule | PMID
ABTt_1: L arabinitol transport via passive diffusion | L Arabinitol [extracellular space] <-> L Arabinitol [cytosol] | several | - | - | -
ABZtex: 4 aminobenzoate extracellular to cytosol | 4-Aminobenzoate [extracellular space] <-> 4-Aminobenzoate [cytosol] | several | - | - | -
ACYSBMNt | Acetyl-cystine-bimane [cytosol] <-> Acetyl-cystine-bimane [extracellular space] | several | - | - | -
ARBt2r: L-arabinose transport via proton symport | L-Arabinose [extracellular space] + H+ [extracellular space] <-> L-Arabinose [cytosol] + H+ [cytosol] | several | - | WP_067541540.1 | -
ASNt2r: L asparagine reversible transport via proton symport | L-Asparagine [extracellular space] + H+ [extracellular space] <-> L-Asparagine [cytosol] + H+ [cytosol] | several | - | WP_067545242.1 | -
BALAt2r: Beta Alanine transport in via proton symport | Beta-Alanine [extracellular space] + H+ [extracellular space] -> Beta-Alanine [cytosol] + H+ [cytosol] | several | - | WP_067531366.1 | -
BMNt | Bimane [cytosol] <-> Bimane [extracellular space] | several | - | - | -
BUTSabc: Butanesulfonate transport via ABC system | ATP [cytosol] + H2O [cytosol] + Butanesulfonate [extracellular space] -> ADP [cytosol] + H+ [cytosol] + Phosphate [cytosol] + Butanesulfonate [cytosol] | several | - | - | -
CAt4: Calcium transport inout via proton antiporter | Calcium [cytosol] + H+ [extracellular space] <-> H+ [cytosol] + Calcium [extracellular space] | several | - | WP_067540040.1 | -
CD2abc1: Cadmium transport out via ABC system | ATP [cytosol] + Cadmium [cytosol] + H2O [cytosol] -> ADP [cytosol] + H+ [cytosol] + Phosphate [cytosol] + Cadmium [extracellular space] | several | 3.6.3.46 | WP_067548427.1 | -
CHLabc: Choline transport via ABC system | ATP [cytosol] + H2O [cytosol] + Choline [extracellular space] -> ADP [cytosol] + Choline [cytosol] + H+ [cytosol] + Phosphate [cytosol] | several | - | WP_067534634.1 and WP_067534637.1 and WP_067534640.1 and WP_084528682.1 | -
COabc: Cobalt transport via ABC system | ATP [cytosol] + H2O [cytosol] + Co2+ [extracellular space] -> ADP [cytosol] + Co2+ [cytosol] + H+ [cytosol] + Phosphate [cytosol] | several | - | WP_067530984.1 and WP_084529594.1 | -
CSNt2: Cytosine transport in via proton symport | Cytosine [extracellular space] + H+ [extracellular space] -> Cytosine [cytosol] + H+ [cytosol] | several | - | WP_067546756.1 | -
CYSGLYt2ir: Cys Gly transport in via symport | Cys-Gly [extracellular space] + H+ [extracellular space] -> Cys-Gly [cytosol] + H+ [cytosol] | several | - | - | -
DALAt2r: D-alanine transport via proton symport | D-Alanine [extracellular space] + H+ [extracellular space] <-> D-Alanine [cytosol] + H+ [cytosol] | several | - | WP_067538834.1 or WP_067542292.1 | -
DSERt2: D-serine transport via proton symport | H+ [extracellular space] + D-Serine [extracellular space] <-> H+ [cytosol] + D-Serine [cytosol] | several | - | WP_067542292.1 | -
ETHAt6: Ethanolamine transport inout via proton symport | Ethanolamine [extracellular space] + H+ [extracellular space] -> Ethanolamine [cytosol] + H+ [cytosol] | several | - | WP_067547790.1 | -
ETHSabc: Ethanesulfonate transport via ABC system | ATP [cytosol] + H2O [cytosol] + Ethanesulfonate [extracellular space] -> ADP [cytosol] + H+ [cytosol] + Phosphate [cytosol] + Ethanesulfonate [cytosol] | several | - | - | -
FE2abc: Iron (II) transport via ABC system | ATP [cytosol] + H2O [cytosol] + Fe2+ [extracellular space] -> ADP [cytosol] + Fe2+ [cytosol] + H+ [cytosol] + Phosphate [cytosol] | several | - | WP_067541800.1 or WP_067544759.1 or (WP_067543743.1 and WP_067543745.1) or (WP_067541064.1 and WP_067548558.1 and WP_084529534.1) | -
FE3abc: Iron (III) transport via ABC system | ATP [cytosol] + H2O [cytosol] + Fe3+ [extracellular space] -> ADP [cytosol] + Fe3+ [cytosol] + H+ [cytosol] + Phosphate [cytosol] | several | 3.6.3.30 | WP_067543743.1 and WP_067543745.1 | -
FOLt: Folate transport via proton simport | H+ [extracellular space] + Folate [extracellular space] <-> H+ [cytosol] + Folate [cytosol] | several | - | - | -
FRUpts: D-fructose transport via PEP:Pyr PTS | Phosphoenolpyruvate [cytosol] + D-Fructose [extracellular space] -> D-Fructose 1-phosphate [cytosol] + Pyruvate [cytosol] | several | - | WP_067548323.1 or (WP_067548323.1 and WP_084529913.1) | -
FRUt3: D-fructose transport in via proton symport (periplasm) | D-Fructose [periplasm] + H+ [periplasm] -> D-Fructose [cytosol] + H+ [cytosol] | several | - | WP_067541650.1 | -
FUMt2r: Fumarate reversible transport via symport | Fumarate [extracellular space] + H+ [extracellular space] <-> Fumarate [cytosol] + H+ [cytosol] | several | - | WP_067536005.1 or WP_067541457.1 | -
GALt2: D galactose transport in via proton symport | D-Galactose [extracellular space] + H+ [extracellular space] -> D-Galactose [cytosol] + H+ [cytosol] | several | - | WP_067532366.1 or WP_067541540.1 | -
GALTpts: Galactitol transport via PEP:Pyr PTS | Phosphoenolpyruvate [cytosol] + Galactitol [extracellular space] -> Galactitol 1-phosphate [cytosol] + Pyruvate [cytosol] | several | - | - | -
GALURt2r: D-galacturonate transport via proton symport, reversible | D-Galacturonate [extracellular space] + H+ [extracellular space] <-> D-Galacturonate [cytosol] + H+ [cytosol] | several | - | WP_067539752.1 | -
GLCURt2r: D-glucuronate transport via proton symport, reversible | D-Glucuronate [extracellular space] + H+ [extracellular space] <-> D-Glucuronate [cytosol] + H+ [cytosol] | several | - | WP_067539752.1 | -
GLNabc: L-glutamine transport via ABC system | ATP [cytosol] + H2O [cytosol] + L-Glutamine [extracellular space] -> ADP [cytosol] + L-Glutamine [cytosol] + H+ [cytosol] + Phosphate [cytosol] | several | 3.6.3.21 | (WP_067546018.1 and WP_067546022.1 and WP_067546192.1) or (WP_067546380.1 and WP_067546385.1 and WP_067546388.1 and WP_067546922.1) | -
GLUabc: L-glutamate transport via ABC system | ATP [cytosol] + H2O [cytosol] + L-Glutamate [extracellular space] -> ADP [cytosol] + L-Glutamate [cytosol] + H+ [cytosol] + Phosphate [cytosol] | several | 3.6.3.21 | WP_067531843.1 and WP_067546192.1 | -
GLYBabc: Glycine betaine transport via ABC system | ATP [cytosol] + H2O [cytosol] + Glycine betaine [extracellular space] -> ADP [cytosol] + Glycine betaine [cytosol] + H+ [cytosol] + Phosphate [cytosol] | several | - | WP_067534634.1 and WP_067534637.1 and WP_067534640.1 and WP_084528682.1 | -
GLYBt2r: Glycine betaine transport via proton symport, reversible | Glycine betaine [extracellular space] + H+ [extracellular space] <-> Glycine betaine [cytosol] + H+ [cytosol] | several | - | WP_084528876.1 | -
GLYC3Pabc: Sn-Glycerol 3-phosphate transport via ABC system | ATP [cytosol] + H2O [cytosol] + Glycerol 3-phosphate [extracellular space] -> ADP [cytosol] + Glycerol 3-phosphate [cytosol] + H+ [cytosol] + Phosphate [cytosol] | several | 3.6.3.20 | (WP_067542711.1 and WP_084528844.1 and WP_084529808.1) or (WP_067532597.1 and WP_067532601.1 and WP_067532604.1 and WP_084528474.1) | -
GLYCt1: Glycerol transport via uniport (facilitated diffusion) | Glycerol [extracellular space] -> Glycerol [cytosol] | several | - | WP_067535118.1 | -
HDCAt2pp: Hexadecanoate transport via proton symport | H+ [periplasm] + Hexadecanoate (n-C16:0) [periplasm] -> H+ [cytosol] + Hexadecanoate (n-C16:0) [cytosol] | several | - | WP_084529973.1 | -
HEXSabc: Hexanesulfonate transport via ABC system | ATP [cytosol] + H2O [cytosol] + Hexanesulfonate [extracellular space] -> ADP [cytosol] + H+ [cytosol] + Phosphate [cytosol] + Hexanesulfonate [cytosol] | several | - | - | -
HGt: Mercury transport | Hg2+ [extracellular space] <-> Hg2+ [cytosol] | several | - | WP_067533696.1 | -
HPACt2r: Ydroxyphenylacetate transport in via proton symporter | H+ [extracellular space] + 4-Hydroxyphenylacetate [extracellular space] <-> H+ [cytosol] + 4-Hydroxyphenylacetate [cytosol] | several | - | - | -
ISTNTabc: Isethionate transport via ABC system | ATP [cytosol] + H2O [cytosol] + Isethionate [extracellular space] -> ADP [cytosol] + H+ [cytosol] + Phosphate [cytosol] + Isethionate [cytosol] | several | - | - | -
LEUabc: L-leucine transport via ABC system | ATP [cytosol] + H2O [cytosol] + L-Leucine [extracellular space] -> ADP [cytosol] + H+ [cytosol] + L-Leucine [cytosol] + Phosphate [cytosol] | several | - | WP_067539055.1 and WP_067546069.1 and WP_067546071.1 and WP_067546073.1 and WP_084529977.1 | -
L_LACt3: L LACt3 | L-Lactate [cytosol] + H+ [extracellular space] -> H+ [cytosol] + L-Lactate [extracellular space] | several | - | WP_067541779.1 | -
LYSt3r: L lysine transport out via proton antiport reversible | L-Lysine [cytosol] + H+ [extracellular space] -> H+ [cytosol] + L-Lysine [extracellular space] | several | - | WP_067547200.1 | -
MALt2r: L malate reversible transport via proton symport | H+ [extracellular space] + L-Malate [extracellular space] <-> H+ [cytosol] + L-Malate [cytosol] | several | - | WP_067536005.1 or WP_067541457.1 | -
MALt4: Namalate symporter | L-Malate [extracellular space] + Sodium [extracellular space] -> L-Malate [cytosol] + Sodium [cytosol] | several | - | WP_067549360.1 | -
METabc: L-methionine transport via ABC system | ATP [cytosol] + H2O [cytosol] + L-Methionine [extracellular space] -> ADP [cytosol] + H+ [cytosol] + L-Methionine [cytosol] + Phosphate [cytosol] | several | - | (WP_067547213.1 and WP_067547448.1 and WP_084530042.1) or (WP_067547216.1 and WP_067547448.1 and WP_084530042.1) | -
METSRabc: L methionine R oxide transport via ABC system | ATP [cytosol] + H2O [cytosol] + L methionine R oxide [extracellular space] -> ADP [cytosol] + H+ [cytosol] + Phosphate [cytosol] + L methionine R oxide [cytosol] | several | - | WP_067547213.1 and WP_067547448.1 and WP_084530042.1 | -
MGt5: Magnesium transport in/out via permease (no H+) | Magnesium [extracellular space] -> Magnesium [cytosol] | several | - | WP_067534612.1 or WP_084529870.1 | -
MNt2: Manganese transport in via proton symport | H+ [extracellular space] + Mn2+ [extracellular space] -> H+ [cytosol] + Mn2+ [cytosol] | several | - | WP_067543684.1 | -
NAt3_2: Sodium proton antiporter (H:NA is 2) | Sodium [cytosol] + 2 H+ [extracellular space] -> 2 H+ [cytosol] + Sodium [extracellular space] | several | - | WP_067538100.1 | -
NIabc: Nickel transport via ABC system | ATP [cytosol] + H2O [cytosol] + Nickel [extracellular space] -> ADP [cytosol] + H+ [cytosol] + Nickel [cytosol] + Phosphate [cytosol] | several | 3.6.3.24 | WP_067531939.1 | -
OAO5t3pp: O-antigen unit (O5) translocase | H+ [periplasm] + Undecaprenyl diphosphate galactose-rhamnose-mannose-abequose-acetyl [cytosol] -> H+ [cytosol] + Undecaprenyl diphosphate galactose-rhamnose-mannose-abequose-acetyl [periplasm] | several | - | - | -
OAO5t3ex: O-antigen unit (O5) translocase | Undecaprenyl diphosphate galactose-rhamnose-mannose-abequose-acetyl [periplasm] -> Undecaprenyl diphosphate galactose-rhamnose-mannose-abequose-acetyl [extracellular space] | several | - | - | -
PDIMAT: Pdima translocase | Phthiocerol dimycocerosate A (Mtb) [cytosol] -> Phthiocerol dimycocerosate A (Mtb) [extracellular space] | several | - | - | -
PIabc: Phosphate transport via ABC system | ATP [cytosol] + H2O [cytosol] + Phosphate [extracellular space] -> ADP [cytosol] + H+ [cytosol] + 2 Phosphate [cytosol] | several | 3.6.3.27 | WP_067531130.1 | -
PROabc: L-proline transport via ABC system | ATP [cytosol] + H2O [cytosol] + L-Proline [extracellular space] -> ADP [cytosol] + H+ [cytosol] + Phosphate [cytosol] + L-Proline [cytosol] | several | - | WP_067534634.1 and WP_067534637.1 and WP_067534640.1 and WP_084528682.1 | -
PTRCabc: Putrescine transport via ABC system | ATP [cytosol] + H2O [cytosol] + Putrescine [extracellular space] -> ADP [cytosol] + H+ [cytosol] + Phosphate [cytosol] + Putrescine [cytosol] | several | 3.6.3.31 | WP_067548651.1 and WP_067548654.1 and WP_067548656.1 and WP_084529101.1 | -
SERt2r: L serine reversible transport via proton symport | H+ [extracellular space] + L-Serine [extracellular space] <-> H+ [cytosol] + L-Serine [cytosol] | several | - | WP_067542292.1 | -
SKMt2 | H+ [extracellular space] + Shikimate [extracellular space] <-> H+ [cytosol] + Shikimate [cytosol] | several | - | WP_067539579.1 | -
SO4t2: Sulfate transport in via proton symport | H+ [extracellular space] + Sulfate [extracellular space] -> H+ [cytosol] + Sulfate [cytosol] | several | - | WP_067536995.1 | -
St: Sulfur diffusion | Sulfur [extracellular space] <-> Sulfur [cytosol] | several | - | none (spontaneous) | -
SULAabc: Sulfoacetate transport via ABC system | ATP [cytosol] + H2O [cytosol] + Sulfoacetate [extracellular space] -> ADP [cytosol] + H+ [cytosol] + Phosphate [cytosol] + Sulfoacetate [cytosol] | several | - | - | -
SULabc: Sulfate transport via ABC system | ATP [cytosol] + H2O [cytosol] + Sulfate [extracellular space] -> ADP [cytosol] + H+ [cytosol] + Phosphate [cytosol] + Sulfate [cytosol] | several | 3.6.3.25 | WP_067537263.1 or (WP_067544418.1 and WP_067544422.1 and WP_067544424.1 and WP_084529868.1) | -
THRt2r: L threonine reversible transport via proton symport | H+ [extracellular space] + L-Threonine [extracellular space] <-> H+ [cytosol] + L-Threonine [cytosol] | several | - | WP_067542638.1 | -
TSULabc: Thiosulfate transport via ABC system | ATP [cytosol] + H2O [cytosol] + Thiosulfate [extracellular space] -> ADP [cytosol] + H+ [cytosol] + Phosphate [cytosol] + Thiosulfate [cytosol] | several | 3.6.3.25 | WP_067537263.1 or (WP_067544418.1 and WP_067544422.1 and WP_067544424.1 and WP_084529868.1) | -
URAt2: Uracil transport in via proton symport | H+ [extracellular space] + Uracil [extracellular space] -> H+ [cytosol] + Uracil [cytosol] | several | - | WP_067531652.1 | -
URATEt_1: Urate permease | H+ [extracellular space] + Urate [extracellular space] <-> H+ [cytosol] + Urate [cytosol] | several | - | WP_067544433.1 or WP_084530196.1 | -
XANt2: Xanthine transport in via proton symport | H+ [extracellular space] + Xanthine [extracellular space] -> H+ [cytosol] + Xanthine [cytosol] | several | - | WP_084530196.1 | -
XYLabc: D-xylose transport via ABC system | ATP [cytosol] + H2O [cytosol] + D-Xylose [extracellular space] -> ADP [cytosol] + H+ [cytosol] + Phosphate [cytosol] + D-Xylose [cytosol] | several | - | WP_067539295.1 and WP_067546435.1 and WP_067546637.1 | -
XYLt2: D-xylose transport in via proton symport | H+ [extracellular space] + D-Xylose [extracellular space] -> H+ [cytosol] + D-Xylose [cytosol] | several | - | WP_067541540.1 | -
CD2t4: Cadminum transport out via antiport | Cadmium [cytosol] + H+ [extracellular space] + Potassium [extracellular space] -> H+ [cytosol] + Potassium [cytosol] + Cadmium [extracellular space] | several | - | WP_067530986.1 | -
NAKtr | Potassium [cytosol] + Sodium [extracellular space] -> Sodium [cytosol] + Potassium [extracellular space] | several | - | WP_067547785.1 | -
ZN2t4: Zinc transport out via antiport | Zinc [cytosol] + H+ [extracellular space] + Potassium [extracellular space] -> H+ [cytosol] + Potassium [cytosol] + Zinc [extracellular space] | several | - | WP_067530986.1 | -
CITt15: Citrate transport in via Zn complex | Citrate [extracellular space] + H+ [extracellular space] + Zinc [extracellular space] -> Citrate [cytosol] + H+ [cytosol] + Zinc [cytosol] | several | - | - | -
Cuabc: Copper transport via ABC system | ATP [cytosol] + H2O [cytosol] + Cu2+ [extracellular space] -> ADP [cytosol] + Cu2+ [cytosol] + H+ [cytosol] + Phosphate [cytosol] | several | 3.6.3.4 | WP_067533690.1 | -
Cut1: Copper export via ATPase | ATP [cytosol] + Cu2+ [cytosol] + H2O [cytosol] -> ADP [cytosol] + H+ [cytosol] + Phosphate [cytosol] + Cu2+ [extracellular space] | several | 3.6.3.4 | WP_067533690.1 or WP_067539011.1 or WP_067541240.1 | -

Genes: WP_067541540.1, WP_067545242.1, WP_067531366.1, WP_067540040.1, WP_067548427.1, WP_067530986.1, WP_067534634.1, WP_067534637.1, WP_067534640.1, WP_084528682.1, WP_067530984.1, WP_084529594.1, WP_067546756.1, WP_067533690.1, WP_067539011.1, WP_067541240.1, WP_067538834.1, WP_067542292.1, WP_067547790.1, WP_067541800.1, WP_067544759.1, WP_067543743.1, WP_067543745.1, WP_067541064.1, WP_067548558.1, WP_084529534.1, WP_067548323.1, WP_084529913.1, WP_067541650.1, WP_067536005.1, WP_067541457.1, WP_067532366.1, WP_067539752.1, WP_067546018.1, WP_067546022.1, WP_067546192.1, WP_067546380.1, WP_067546385.1, WP_067546388.1, WP_067546922.1, WP_067531843.1, WP_084528876.1, WP_067542711.1, WP_084528844.1, WP_084529808.1, WP_067532597.1, WP_067532601.1, WP_067532604.1, WP_084528474.1, WP_067535118.1, WP_084529973.1, WP_067533696.1, WP_067539055.1, WP_067546069.1, WP_067546071.1, WP_067546073.1, WP_084529977.1, WP_067541779.1, WP_067547200.1, WP_067549360.1, WP_067547213.1, WP_067547448.1, WP_084530042.1, WP_067547216.1, WP_067534612.1, WP_084529870.1, WP_067543684.1, WP_067547785.1, WP_067538100.1, WP_067531939.1, WP_067531130.1, WP_067548651.1, WP_067548654.1, WP_067548656.1, WP_084529101.1, WP_067539579.1, WP_067536995.1, WP_067537263.1, WP_067544418.1, WP_067544422.1, WP_067544424.1, WP_084529868.1, WP_067542638.1, WP_067531652.1, WP_067544433.1, WP_084530196.1, WP_067539295.1, WP_067546435.1, WP_067546637.1